LPS lipid A biosynthesis in Flavipsychrobacter stenotrophus

Class: Bacterial outer membrane biogenesis. Proteins placed by automatic annotation (unreviewed entries).

Member: UDP-3-O-(3-hydroxymyristoyl)glucosamine N-acyltransferase (EC 2.3.1.191). Genes: lpxD (CJD36_020775, A0A2S7SQL1), lpxD (CJD36_019505, A0A2S7SS30)
  a UDP-3-O-[(3R)-3-hydroxyacyl]-alpha-D-glucosamine + a (3R)-hydroxyacyl-[ACP] = a UDP-2-N,3-O-bis[(3R)-3-hydroxyacyl]-alpha-D-glucosamine + holo-[ACP] + H(+) [RHEA:53836]
